Amino acid metabolism

Organism: Zea mays
Source: Plant Reactome R-ZMA-2744343; GO: amino acid metabolic process (GO:0006520)

Inferred computationally, by protein orthology, from the curated rice pathway; names of forms and residue numbers follow that pathway's proteins.

Parent pathway: Metabolism and regulation
Contains the pathways:
- Citrulline-nitric oxide cycle
- Methionine salvage pathway
- S-adenosyl-L-methionine cycle
- S-methylmethionine cycle
- Amino acid biosynthesis
- Amino acid catabolism

Members (sub-pathways included) (253): ADH2, ALS1, AMADH1A, AMADH1B, AMADH2, CM1, CM2, GAPC1, GAPC2, GAPC3, GLN6, GLSF, GO1, HMT-1, HMT-2, HMT-3, IDI2, LOC100136881, LOC100170238, LOC100191176, LOC100191445, LOC100191513, LOC100191549, LOC100191754, LOC100191816, LOC100191838, LOC100191841, LOC100191877, LOC100191900, LOC100191987, LOC100192036, LOC100192060, LOC100192351, LOC100192485, LOC100192687, LOC100192757, LOC100192912, LOC100193070, LOC100193096, LOC100193148, LOC100193253, LOC100193467, LOC100193695, LOC100193712, LOC100193934, LOC100194039, LOC100194071, LOC100194281, LOC100194360, LOC100216919, LOC100217040, LOC100217223, LOC100217270, LOC100272721, LOC100272752, LOC100272767, LOC100272829, LOC100272842, LOC100272879, LOC100272979, LOC100273023, LOC100273126, LOC100273293, LOC100273302, LOC100273311, LOC100273676, LOC100273734, LOC100273905, LOC100273931, LOC100274106, LOC100274119, LOC100274124, LOC100274265, LOC100274311, LOC100274341, LOC100274492, LOC100275494, LOC100276531, LOC100279205, LOC100279491, LOC100279553, LOC100279620, LOC100279790, LOC100279822, LOC100279953, LOC100279981, LOC100279999, LOC100280067, LOC100280081, LOC100280189, LOC100280306, LOC100280321, LOC100280499, LOC100280599, LOC100280624, LOC100280779, LOC100280816, LOC100281186, LOC100281255, LOC100281269, LOC100281571, LOC100281695, LOC100281708, LOC100281744, LOC100281816, LOC100282150, LOC100282194, LOC100282199, LOC100282236, LOC100282239, LOC100282324, LOC100282373, LOC100282482, LOC100282559, LOC100282625, LOC100282632, LOC100282748, LOC100282861, LOC100282981, LOC100283015, LOC100283064, LOC100283164, LOC100283243, LOC100283288, LOC100283304, LOC100283367, LOC100283397, LOC100283445, LOC100283449, LOC100283456, LOC100283503, LOC100283518, LOC100283574, LOC100283587, LOC100283846, LOC100283891, LOC100283936, LOC100283991, LOC100284047, LOC100284200, LOC100284269, LOC100284299, LOC100284499, LOC100284607, LOC100284774, LOC100284775, LOC100284799, LOC100284885, LOC100284902, LOC100284964, LOC100285822, LOC100285997, LOC100286040, LOC100286148, LOC100286245, LOC100286258, LOC100286299, LOC100304277, LOC100304315, LOC100381655, LOC100381773, LOC100381801, LOC100382372, LOC100382650, LOC100383200, LOC100383412, LOC100383579, LOC100383739, LOC100383847, LOC100384514, LOC100501272, LOC103625743, LOC103625947, LOC103629163, LOC103630430, LOC103630689, LOC103631673, LOC103632470, LOC103634444, LOC103634490, LOC103639249, LOC103641016, LOC103641453, LOC103642205, LOC103643901, LOC103644181, LOC103644282, LOC103645841, LOC103645944, LOC103646045, LOC103651843, LOC103652503, LOC103652794, LOC103653478, LOC103654691, LOC103654943, LOC103654959, LOC107521951, LOC109623449, LOC109939327, LOC109943022, LOC109943944, LOC541648, LOC541833, LOC541855, LOC541942, LOC541959, LOC541983, LOC542215, LOC542286, LOC542376, LOC542379, LOC542400, LOC542438, LOC542499, LOC542543, LOC542698, LOC542708, LOC542733, LOC606722, LOC732803, LOC732842, LOC778431, MMT1, Zm00001d003744, Zm00001d004646, Zm00001d004978, Zm00001d005351, Zm00001d012674, Zm00001d013618, Zm00001d018091, Zm00001d018468, Zm00001d024950, Zm00001d029176, Zm00001d029812, Zm00001d034851, Zm00001d038841, Zm00001d043628, Zm00001d047896, Zm00001d048433, Zm00001d050134, Zm00001d051754, Zm00001d052364, Zm00001d052931, Zm00001eb012670, asn1, asn3, gpc4, hppd, p5cr, pdc2, pdc3, rf2